One subsystem of KBase model GCF_000022045.1, a genome-scale metabolic model of Cyanothece sp. PCC 7425: 11 reactions and 7 genes.
The model file names no subsystems; reactions are grouped by the subsystem or pathway that their identifiers have in BiGG, VMH, KEGG or MetaCyc, so a group may be only a fragment of its pathway.

reaction | equation | compartment | EC | gene rule | PMID
ATP:pantothenate 4'-phosphotransferase | ATP + PAN ⇌ ADP + H+ + 4-phosphopantothenate | cytosol | 2.7.1.33 | CYAN7425_RS18735 | -
(R)-4'-Phosphopantothenate:L-cysteine ligase | CTP + L-Cysteine + 4-phosphopantothenate → PPi + CMP + 2 H+ + (R)-4'-Phosphopantothenoyl-L-cysteine | cytosol | 6.3.2.5 | CYAN7425_RS05820 | -
N-[(R)-4'-Phosphopantothenoyl]-L-cysteine carboxy-lyase | H+ + (R)-4'-Phosphopantothenoyl-L-cysteine → CO2 + Phosphopantetheine | cytosol | 4.1.1.36 | CYAN7425_RS05820 | -
ATP:pantetheine-4'-phosphate adenylyltransferase | ATP + Phosphopantetheine ⇌ PPi + Dephospho-CoA | cytosol | 2.7.7.3 | CYAN7425_RS15200 | -
ATP:dephospho-CoA 3'-phosphotransferase | ATP + Dephospho-CoA → ADP + CoA + H+ | cytosol | 2.7.1.24 | CYAN7425_RS17565 | -
(R)-4'-Phosphopantothenate:L-cysteine ligase | ATP + L-Cysteine + 4-phosphopantothenate → PPi + AMP + 2 H+ + (R)-4'-Phosphopantothenoyl-L-cysteine | cytosol | 6.3.2.5, 6.3.2.51 | CYAN7425_RS05820 | -
(R)-Pantoate:NADP+ 2-oxidoreductase | NADP + Pantoate ⇌ NADPH + H+ + 2-Dehydropantoate | cytosol | 1.1.1.169 | CYAN7425_RS05615 | -
5,10-Methylenetetrahydrofolate:3-methyl-2-oxobutanoate hydroxymethyltransferase | H2O + 3-Methyl-2-oxobutanoate + 5-10-Methylenetetrahydrofolate ⇌ Tetrahydrofolate + 2-Dehydropantoate | cytosol | 2.1.2.11 | CYAN7425_RS19435 | -
2,3-Dihydroxy-3-methylbutanoate:NADP+ oxidoreductase (isomerizing) | NADPH + H+ + ALCTT ⇌ NADP + 2,3-Dihydroxy-isovalerate | cytosol | 1.1.1.86 | CYAN7425_RS05615 | -
2,3-Dihydroxy-3-methylbutanoate hydro-lyase | 2,3-Dihydroxy-isovalerate → H2O + 3-Methyl-2-oxobutanoate | cytosol | 4.2.1.9 | CYAN7425_RS03195 | -
CoA:apo-[acyl-carrier-protein] pantetheinephosphotransferase | CoA + apo-ACP → Adenosine 3-5-bisphosphate + ACP | cytosol | 2.7.8.-, 2.7.8.7 | - | -

Subsystem: Pantothenate and CoA biosynthesis